Coenzyme A biosynthesis in Bradyrhizobium lablabi

Class: Cofactor biosynthesis. Proteins placed by automatic annotation (unreviewed entries).

Sub-pathway: CoA from (R)-pantothenate
Step 1 of 5: pantothenate kinase (EC 2.7.1.33). Genes: coaA (CQ14_36640, A0A0R3MY23), coaA (SAMN05444159_3599, A0A1M6TIG0), coaA (SAMN05444159_3871, A0A1M6UCX0)
  (R)-pantothenate + ATP = (R)-4'-phosphopantothenate + ADP + H(+) [RHEA:16373]
Step 3 of 5: phosphopantothenoylcysteine decarboxylase (EC 4.1.1.36); phosphopantothenate--cysteine ligase (CTP) (EC 6.3.2.5). Genes: coaBC (CQ14_12185, A0A0R3MBD0), coaBC (SAMN05444159_3770, A0A1M6U2M2)
  N-[(R)-4-phosphopantothenoyl]-L-cysteine + H(+) = (R)-4'-phosphopantetheine + CO2 [RHEA:16793]
  (R)-4'-phosphopantothenate + L-cysteine + CTP = N-[(R)-4-phosphopantothenoyl]-L-cysteine + CMP + diphosphate + H(+) [RHEA:19397]
Step 4 of 5: pantetheine-phosphate adenylyltransferase (EC 2.7.7.3). Genes: coaD (CQ14_24905, A0A0R3MDY9), coaD (SAMN05444159_7464, A0A1M7FDN9)
  (R)-4'-phosphopantetheine + ATP + H(+) = 3'-dephospho-CoA + diphosphate [RHEA:19801]
Step 5 of 5: dephospho-CoA kinase (EC 2.7.1.24). Genes: coaE (CQ14_12815, A0A0R3MII1), coaE (SAMN05444159_3888, A0A1M6UEL5)
  3'-dephospho-CoA + ATP = ADP + CoA + H(+) [RHEA:18245]
